A KEGG organism pathway
Organism: Flavobacterium dauae (Prokaryotes > Bacteria > Bacteroidota > Flavobacterium)
Derived from the reference map by orthology, which does not show that the pathway is active here.

Reactions
  Glycerone phosphate => D-Glyceraldehyde 3-phosphate. D-Glyceraldehyde 3-phosphate <=> Glycerone phosphate (R01015, EC 5.3.1.1). Catalysed by triosephosphate isomerase (TIM): tpiA (NU10_09725).
  Phytic acid => D-myo-Inositol 1,2,4,5,6-pentakisphosphate. Phytic acid + H2O <=> D-myo-Inositol 1,2,4,5,6-pentakisphosphate + Orthophosphate (R03371, EC 3.1.3.8). Catalysed by 3-phytase: NU10_03295.

This pathway is Inositol phosphate metabolism - Flavobacterium dauae.
KEGG pathway fda00562
Class: Metabolism > Carbohydrate metabolism
